MapMan bin: Multi-process regulation > phosphatidylinositol and inositol phosphate system > degradation > 5-phosphatase activities > type-II inositol-polyphosphate 5-phosphatase
Species: Allium sativum
Database: MapMan bin assignment (PLAZA 5.0)
Identifier: 27.5.2.4.2
Parent bin: Multi-process regulation > phosphatidylinositol and inositol phosphate system > degradation > 5-phosphatase activities

Genes assigned to this bin (6):
- Asa1G02155
- Asa1G02160
- Asa5G04568
- Asa1G02157
- Asa1G02156
- Asa7G02715
